D-glucarate degradation in Frateuria aurantia DSM 6220

Class: Carbohydrate acid metabolism. Proteins placed by automatic annotation (unreviewed entries).

Sub-pathway: 2,5-dioxopentanoate from D-glucarate
Step 2 of 2: 5-dehydro-4-deoxyglucarate dehydratase (EC 4.2.1.41). Genes: Fraau_1630 (H8L6V9)
  5-dehydro-4-deoxy-D-glucarate + H(+) = 2,5-dioxopentanoate + CO2 + H2O [RHEA:24608]
